# Styrene degradation - Chromohalobacter canadensis
KEGG pathway ccag00643
Organism: Chromohalobacter canadensis (Prokaryotes > Bacteria > other Gammaproteobacteria > Chromohalobacter)
Projected from a reference pathway through KEGG orthologs, so not all of it need apply to this organism.
Only part of this genome's gene assignments is listed here.
Class: Metabolism > Xenobiotics biodegradation and metabolism

Reactions:
  4-Maleylacetoacetate <=> 4-Fumarylacetoacetate (R03181, EC 5.2.1.2). Catalysed by maleylacetoacetate isomerase: maiA (SR908_06575).
  Acrylic acid => Propenoyl-CoA. Acetyl-CoA + Acrylic acid <=> Acetate + Propenoyl-CoA (R05509, EC 2.8.3.12). Catalysed by glutaconate CoA-transferase, subunit A: SR908_06750; glutaconate CoA-transferase, subunit B: SR908_06745.
